Organism: Helicobacter pullorum MIT 98-5489. Proteins placed by automatic annotation (unreviewed entries).

Sub-pathway: D-glycero-alpha-D-manno-heptose 7-phosphate and D-glycero-beta-D-manno-heptose 7-phosphate from sedoheptulose 7-phosphate
Step 1 of 1: D-sedoheptulose-7-phosphate isomerase (EC 5.3.1.28). Genes: gmhA (HPMG_00889, C5EYT4), gmhA (HPMG_00669, C5EZ97)
  2 D-sedoheptulose 7-phosphate = D-glycero-alpha-D-manno-heptose 7-phosphate + D-glycero-beta-D-manno-heptose 7-phosphate [RHEA:27489]

Pathway: D-glycero-D-manno-heptose 7-phosphate biosynthesis (carbohydrate biosynthesis) in Helicobacter pullorum MIT 98-5489.
